Spi1
Organism: Rattus norvegicus (translated from human by orthology)
Identifier: A0A8I5ZJK5

Regulation collected from pathway and interaction resources:
- Gata1 (Erythroid transcription factor) inhibits Spi1 [BioGRID, HINT, HPRD, InnateDB, SIGNOR, SPIKE, Wang; PMID 12202480, 10364157, 10411939, 10753833, 15676205]
- Jun (Transcription factor Jun) activates Spi1 [HINT, HPRD, InnateDB, SIGNOR; PMID 10411939, 12091339, 9681824, 12393465]
- Csnk2a1 (Casein kinase II subunit alpha) acts on Spi1 [phosphoELM; PMID 14966110, 19144319, 8456286]
- Gata2 (Endothelial transcription factor GATA-2) inhibits Spi1 [DIP, HINT, HPRD, InnateDB, IntAct, Lit-BM-17, SIGNOR; PMID 18250304, 10364157, 10411939]
- Spi1 activates Spi1 [SPIKE; PMID 15676205, 7478579]
- Gfi1 inhibits Spi1 [SIGNOR; PMID 17197705]
- Gsk3b inhibits Spi1 [PhosphoSite, SIGNOR; PMID 33188146]
- Kmt2a activates Spi1 [SIGNOR; PMID 22012064]
- Rb1 (Retinoblastoma-associated protein) inhibits Spi1 [DIP, HPRD, Wang; PMID 8434021]
- Signalling regulators without a cited paper, each inhibits Spi1: Aurkb, Cdk7 [KEGG]; E2f2, E2f3, Pax5, Rara, Runx1t1, Tfdp1 [Wang]; Flt3, Runx1 [KEGG, Wang]
- Signalling regulators without a cited paper, each activates Spi1: Csf2 [Wang]
- Spi1 induces transcription of Spi1 [ExTRI, FANTOM4, NTNU.Curated, RegNetwork, SIGNOR, TFactS, TFe, TRED, DoRothEA confidence A; PMID 11114304, 11835402, 11997509, 12027437, 12032776, 12036891, 15767686, 1620109, 16254139, 17994017, 19818654, 19825991, 20431622, 20471086, 21297973, 21518930, 22105598, 22231443, 22291968, 22446486, 23575636, 23868921, 7478579, 7624145, 8242633, 8631937, 8663022, 8887557, 9211934, 9858537]
- Runx1 induces transcription of Spi1 [ARACNe-GTEx, ExTRI, GEREDB, GOA, Pavlidis2021, SIGNOR, TRRUST, DoRothEA confidence A; PMID 12576332, 17994017, 18316480, 19208846, 19339695, 20972335, 23817177, 24037986]
- Gata2 (Endothelial transcription factor GATA-2) activates (majority of sources) or inhibits Spi1 [ENCODE-distal, ExTRI, GEREDB, NTNU.Curated, SIGNOR, TRRUST, DoRothEA confidence D; PMID 16254139, 19491391, 19620289, 24583263]
- Jun (Transcription factor Jun) induces transcription of Spi1 [ENCODE-distal, ExTRI, GEREDB, RegNetwork, TRED, TRRUST, DoRothEA confidence A; PMID 10411939, 17283046, 9178763, 9988737]
- Sp1 (Transcription factor Sp1) induces transcription of Spi1 [ExTRI, FANTOM4, RegNetwork, TRED, DoRothEA confidence A; PMID 10446912, 12706891, 22734486, 7478579]
- Ikzf1 induces transcription of Spi1 [ExTRI, GEREDB, NTNU.Curated; PMID 19818654, 20207529, 22231443]
- Cebpe (CCAAT/enhancer-binding protein epsilon) represses transcription of Spi1 [ExTRI, RegNetwork, TRED, TRRUST, DoRothEA confidence A; PMID 12032776, 12202480]
- Gata1 (Erythroid transcription factor) represses transcription of Spi1 [ExTRI, GEREDB, NTNU.Curated, TRRUST, DoRothEA confidence D; PMID 10753833, 19491391]
- Pou2f1 induces transcription of Spi1 [ExTRI, FANTOM4, NTNU.Curated, RegNetwork, TRED, DoRothEA confidence A; PMID 16352814, 8663022]
- A0A8I6AMA1 induces transcription of Spi1 [NTNU.Curated; PMID 23554972]
- Cebpb (CCAAT/enhancer-binding protein beta) induces transcription of Spi1 [ENCODE-distal, ExTRI, NTNU.Curated; PMID 16352814]
- Etv2 induces transcription of Spi1 [ExTRI, SIGNOR; PMID 24583263]
- Fos (Protein c-Fos) represses transcription of Spi1 [ENCODE-distal, TRRUST, DoRothEA confidence D; PMID 9988737]
- Hoxc13 represses transcription of Spi1 [TRRUST, DoRothEA confidence D; PMID 18076876]
- Satb1 induces transcription of Spi1 [GEREDB, TRRUST, DoRothEA confidence D; PMID 17694175]
- Binding partners, no direction known: A0A0G2JXN7 [BioGRID, HINT, HPRD, Lit-BM-17; PMID 10022840, 12372320, 16272311]; A0A8I6AKC1 [HPRD, SPIKE; PMID 10196196]; Cebpb [HPRD, SPIKE; PMID 7594592, 19632992]; Cebpd [DIP, HPRD, SPIKE; PMID 7594592]; Cebpe [HPRD, InnateDB; PMID 12202480]; Erg [HPRD, InnateDB; PMID 9681824]; Fus [HPRD, SPIKE; PMID 9478924, 16713569]; Irf1 [HINT, InnateDB; PMID 11483597, 9593745]; Nfatc1 [HPRD, NetPath; PMID 15304486]; Ssrp1 [DIP, HPRD; PMID 7594592]; Tbp [BioGRID, DIP, HINT, HPRD, Wang; PMID 8434021, 14647463]